EMBL GEMs Ilumatobacter nonamiensis YM16 303: Mannan Metabolism
Organism: Ilumatobacter nonamiensis YM16 303
3 reactions and 1 gene.
The model file names no subsystems; reactions are grouped by the subsystem or pathway that their identifiers have in BiGG, VMH, KEGG or MetaCyc, so a group may be only a fragment of its pathway.

1. Mannase
   H2O + Mannotetraose -> D-Mannose + Mannotriose (beta-1,4)  (cytosol)
   Genes: WP_083914235.1

2. Mannase
   H2O + Mannotriose (beta-1,4) -> D-Mannose + Mannobiose (beta-1,4)  (cytosol)
   Genes: WP_083914235.1

3. Mannase
   H2O + Mannobiose (beta-1,4) -> 2 D-Mannose  (cytosol)
   Genes: WP_083914235.1